One subsystem of AGORA2 Lachnospiraceae nov ERR2230056, a genome-scale metabolic model of Lachnospiraceae nov ERR2230056, version 2.01: 4 reactions and 13 genes.
Reactions are grouped by the subsystem they have in other AGORA2 strains.

- H2O + Lactose → D-Galactose + D-glucose in the cytoplasm. b-galactosidase (EC 3.2.1.23), encoded by ERR2230056.contigs.RAST.CDS.2130 or ERR2230056.contigs.RAST.CDS.924 or ERR2230056.contigs.RAST.CDS.1940 or ERR2230056.contigs.RAST.CDS.1785 or ERR2230056.contigs.RAST.CDS.2033 or ERR2230056.contigs.RAST.CDS.3445 or ERR2230056.contigs.RAST.CDS.1915 or ERR2230056.contigs.RAST.CDS.2131.
- ATP + D-Galactose → ADP + D-galactopyranose 1-phosphate + H+ in the cytoplasm. Galactokinase (EC 2.7.1.6), encoded by ERR2230056.contigs.RAST.CDS.2772.
- D-galactopyranose 1-phosphate + H+ + UTP ⇌ Diphosphate + UDP-D-galactose(2-) in the cytoplasm. Galactose-1-Phosphate Uridylyltransferase (EC 2.7.7.10, 2.7.7.64), encoded by ERR2230056.contigs.RAST.CDS.2773.
- UDPglucose ⇌ UDP-D-galactose(2-) in the cytoplasm. UDPglucose 4-Epimerase (EC 5.1.3.2), encoded by ERR2230056.contigs.RAST.CDS.560 or ERR2230056.contigs.RAST.CDS.1194 or ERR2230056.contigs.RAST.CDS.1197.

Genes: ERR2230056.contigs.RAST.CDS.2772, ERR2230056.contigs.RAST.CDS.2773, ERR2230056.contigs.RAST.CDS.2130, ERR2230056.contigs.RAST.CDS.924, ERR2230056.contigs.RAST.CDS.1940, ERR2230056.contigs.RAST.CDS.1785, ERR2230056.contigs.RAST.CDS.2033, ERR2230056.contigs.RAST.CDS.3445, ERR2230056.contigs.RAST.CDS.1915, ERR2230056.contigs.RAST.CDS.2131, ERR2230056.contigs.RAST.CDS.560, ERR2230056.contigs.RAST.CDS.1194, ERR2230056.contigs.RAST.CDS.1197

Subsystem: Galactose metabolism